TCA cycle in Piscirickettsia salmonis LF-89 ATCC VR-1361

Genome GCF_000300295.4 (Gammaproteobacteria); 10 of 16 orthologous groups present.

- GltA, Citrate synthase (COG0372; EC 2.3.3.16): PSLF89_RS19760 (WP_017378335.1, 427 aa)
- AcnA, Aconitase A (COG1048; EC 4.2.1.3): PSLF89_RS30870 (WP_017377098.1, 896 aa)
- Icd, Isocitrate dehydrogenase (COG0538; EC 1.1.1.42): PSLF89_RS28015 (WP_017375730.1, 415 aa)
- SucA, 2-oxoglutarate dehydrogenase complex, dehydrogenase (E1) component (COG0567; EC 1.2.4.2): PSLF89_RS19785 (WP_017378339.1, 933 aa)
- SucD, Succinyl-CoA synthetase, alpha subunit (COG0074; EC 6.2.1.5): PSLF89_RS19800 (WP_017378341.1, 291 aa)
- SucC, Succinyl-CoA synthetase, beta subunit (COG0045; EC 6.2.1.5): PSLF89_RS19795 (WP_016210208.1, 386 aa)
- SdhA, Succinate dehydrogenase, flavoprotein subunit (COG1053; EC 1.3.5.1): PSLF89_RS19775 (WP_017378337.1, 587 aa)
- SdhB/FrdB, Succinate dehydrogenase, Fe-S protein subunit (COG0479; EC 1.3.5.1): PSLF89_RS19780 (WP_017378338.1, 232 aa)
- FumC, Fumarase hydratase, class II (COG0114; EC 4.2.1.2): PSLF89_RS31150 (WP_017375826.1, 463 aa)
- Mdh, Malate dehydrogenase (COG0039; EC 1.1.1.37): PSLF89_RS22220 (WP_017376909.1, 325 aa)
Not found in this genome: AcnB (COG1049), IcdM (COG2838), LeuB (COG0473), TtdA (COG1951), FumA (COG1838), AllD (COG2055)
